EMBL GEMs Oceanococcus atlanticus 22II S10r2: Methionine Metabolism
Organism: Oceanococcus atlanticus 22II S10r2
12 reactions and 8 genes.
The model file names no subsystems; reactions are grouped by the subsystem or pathway that their identifiers have in BiGG, VMH, KEGG or MetaCyc, so a group may be only a fragment of its pathway.

1. Adenosylhomocysteinase, EC 3.3.1.1
   S-Adenosyl-L-homocysteine + H2O <=> Adenosine + L-Homocysteine  (cytosol)
   Genes: WP_083563319.1

2. Methionine synthase, EC 2.1.1.13
   5-Methyltetrahydrofolate + L-Homocysteine => H+ + L-Methionine + 5,6,7,8-Tetrahydrofolate  (cytosol)
   Genes: WP_083562734.1

3. Methionine adenosyltransferase, EC 2.5.1.6
   ATP + H2O + L-Methionine => S-Adenosyl-L-methionine + Phosphate + Diphosphate  (cytosol)
   Genes: WP_083563320.1

4. Methionine oxidation (spontaneous)
   Hydrogen peroxide + L-Methionine => H2O + L-Methionine Sulfoxide  (cytosol)
   Genes: none (spontaneous)

5. L-methionine-S-oxide reductase, EC 1.8.4.14
   L-Methionine Sulfoxide + Reduced thioredoxin => H2O + L-Methionine + Oxidized thioredoxin  (cytosol)
   Genes: WP_083563447.1

6. Methionine oxidation 2 (spontaneous)
   Hydrogen peroxide + L-Methionine => H2O + L-methionine-R-sulfoxide  (cytosol)
   Genes: none (spontaneous)

7. L-methionine-R-sulfoxide reductase, EC 1.8.4.14
   L-methionine-R-sulfoxide + Reduced thioredoxin => H2O + L-Methionine + Oxidized thioredoxin  (cytosol)
   Genes: WP_083563447.1

8. METS, EC 2.1.1.13
   5-Methyltetrahydrofolate + L-Homocysteine => L-Methionine + 5,6,7,8-Tetrahydrofolate  (cytosol)
   Genes: WP_083562734.1

9. Homoserine O trans acetylase, EC 2.3.1.31
   Acetyl-CoA + L-Homoserine <=> CoA + O Acetyl L homoserine  (cytosol)
   Genes: WP_083561670.1 and WP_083561671.1

10. O acetylhomoserine  thiol  lyase, EC 2.5.1.49
   Hydrogen sulfide + O Acetyl L homoserine => Acetate + H+ + L-Homocysteine  (cytosol)
   Genes: WP_083561830.1

11. Metb1, EC 2.5.1.48
   L-Cysteine + O Acetyl L homoserine => Acetate + L-Cystathionine + H+  (cytosol)

12. Cystathionine b-lyase, EC 4.4.1.8
   L-Cystathionine + H2O => L-Homocysteine + Ammonium + Pyruvate  (cytosol)
   Genes: WP_083559112.1